Arginine and proline metabolism in Clostridium nexile DSM 1787
Subsystem of AGORA2 Clostridium nexile DSM 1787, a genome-scale metabolic model of Clostridium nexile DSM 1787, version 2.01. It holds 14 reactions and 22 genes.

1. 5-Aminopentanoate:lipoate oxidoreductase (cyclizing), EC 1.4.1.12, 1.21.4.1
   5-Aminopentanoate + Lipoate <-> dihydrolipoate + H+ + D-proline  (cytosol)
   Genes: (500632.7.peg.2393 and 500632.7.peg.2394 and 500632.7.peg.2395) or 500632.7.peg.3754 or 500632.7.peg.3754

2. proline racemase, EC 5.1.1.4
   L-proline <-> D-proline  (cytosol)
   Genes: 500632.7.peg.2390

3. acetylglutamate kinase, EC 2.7.2.8
   N-acetyl-L-glutamate(2-) + ATP -> N-acetyl-L-gamma-glutamyl phosphate(3-) + ADP  (cytosol)
   Genes: 500632.7.422_19_1.peg or 500632.7.423_2.peg

4. N-acetylornithine carbamoyltransferase, EC 2.1.3.9
   N(2)-acetyl-L-ornithine + Carbamoyl phosphate -> N-Acetyl-L-citrulline + phosphate  (cytosol)
   Genes: 500632.7.peg.484

5. acetylornithine transaminase, EC 2.6.1.11
   N(2)-acetyl-L-ornithine + 2-Oxoglutarate <-> 2-acetamido-5-oxopentanoate + L-glutamate  (cytosol)
   Genes: 500632.7.424_7.peg

6. glutamate 5-kinase, EC 2.7.2.11
   ATP + L-glutamate -> ADP + L-Glutamate 5-phosphate  (cytosol)
   Genes: 500632.7.426.peg

7. Glutamate-5-semialdehyde dehydrogenase, reversible, EC 1.2.1.41
   L-Glutamate 5-phosphate + H+ + NADPH <-> L-Glutamate 5-semialdehyde + NADP+ + phosphate  (cytosol)
   Genes: 500632.7.425.peg

8. arginine decarboxylase, EC 4.1.1.19
   L-arginine + H+ -> agmatinium(2+) + CO2  (cytosol)
   Genes: 500632.7.peg.1820 or 500632.7.peg.3196

9. agmatinase, EC 3.5.3.11
   agmatinium(2+) + H2O -> Putrescine + Urea  (cytosol)
   Genes: 500632.7.peg.1818

10. L-Erythro-4-Hydroxyglutamate:2-Oxoglutarate Aminotransferase, EC 2.6.1.1
   2-Oxoglutarate + erythro-4-hydroxy-L-glutamate(1-) -> 4-hydroxy-2-oxoglutarate(2-) + L-glutamate  (cytosol)
   Genes: 500632.7.peg.1748 or 500632.7.peg.180

11. methylthioadenosine nucleosidase, EC 3.2.2.16
   5-Methylthioadenosine + H2O -> 5-Methylthio-D-ribose + Adenine  (cytosol)
   Genes: 500632.7.peg.1814 or 500632.7.peg.3124

12. ornithine cyclodeaminase, EC 4.3.1.12
   Ornithine -> Ammonium + L-proline  (cytosol)
   Genes: 500632.7.400.peg

13. L-ProlineNADP+ 5-oxidoreductase, EC 1.5.1.2
   NADP+ + L-proline <-> 1-Pyrroline-5-carboxylate + 2 H+ + NADPH  (cytosol)
   Genes: 500632.7.peg.2516 or 500632.7.peg.3145 or 500632.7.peg.3779

14. L-ProlineNAD+ 5-Oxidoreductase, EC 1.5.1.2, 1.5.99.8
   NAD+ + L-proline -> 1-Pyrroline-5-carboxylate + 2 H+ + NADH  (cytosol)
   Genes: 500632.7.peg.2516 or 500632.7.peg.3145 or 500632.7.peg.3779